Gluconeogenesis in Microbispora catharanthi

Class: Carbohydrate biosynthesis. Proteins placed by automatic annotation (unreviewed entries).

Member: phosphoenolpyruvate carboxykinase (GTP) (EC 4.1.1.32). Genes: pckG (FH610_025505, A0A5N6BPD3)
  oxaloacetate + GTP = phosphoenolpyruvate + GDP + CO2 [RHEA:10388]
Member: fructose-bisphosphatase (EC 3.1.3.11). Genes: glpX (FH610_025620, A0A5N6BP34)
  beta-D-fructose 1,6-bisphosphate + H2O = beta-D-fructose 6-phosphate + phosphate [RHEA:11064]
Member: fructose-bisphosphatase (EC 3.1.3.11); fructose-bisphosphate aldolase (EC 4.1.2.13). Genes: fbp (FH610_037445, A0A5N6BBG1)
  beta-D-fructose 1,6-bisphosphate + H2O = beta-D-fructose 6-phosphate + phosphate [RHEA:11064]
  beta-D-fructose 1,6-bisphosphate = D-glyceraldehyde 3-phosphate + dihydroxyacetone phosphate [RHEA:14729]
Member: pyruvate, water dikinase (EC 2.7.9.2). Genes: ppsA (FH610_038880, A0A5N6B6F2)
  pyruvate + ATP + H2O = phosphoenolpyruvate + AMP + phosphate + 2 H(+) [RHEA:11364]
Member: triose-phosphate isomerase (EC 5.3.1.1). Genes: tpiA (FH610_005565, A0A5N6C3T7)
  D-glyceraldehyde 3-phosphate = dihydroxyacetone phosphate [RHEA:18585]
